Energy dependent regulation of mTOR by LKB1-AMPK

Organism: Rattus norvegicus
Source: Reactome R-RNO-380972; GO: regulation of cell cycle (GO:0051726)

Inferred computationally, by protein orthology, from the curated human pathway; names of forms and residue numbers follow that pathway's proteins.

Parent pathway: MTOR signalling

Evidence (PubMed): 17613433, 17010524, 17712357

Steps, following the curated links (steps without a link are placed after those that make their inputs):

1. LKB1 forms a trimeric complex with STRAD and MO25
Inputs: MO25 + STRAD + STK11
Outputs: LKB1:STRAD:MO25
Takes place in: cytosol
Where:
  MO25 = any of CAB39, CAB39L
  STRAD = any of STRADA, STRADB
  LKB1:STRAD:MO25 = complex of MO25, STRAD, STK11
Evidence (PubMed): 14517248, 12805220
Next: step 2

2. Activation of cytosolic AMPK by phosphorylation
Inputs: ATP + AMPK heterotrimer
Outputs: p-AMPK heterotrimer + ADP
Takes place in: cytosol
Catalysed by: LKB1:STRAD:MO25, protein serine/threonine kinase activity (active unit: STK11) (EC 2.7.11.-)
Positive regulators: AMP
Where:
  AMPK heterotrimer = complex of AMPK beta, AMPK alpha, AMPK gamma
  AMPK beta = any of Prkab1, PRKAB2
  AMPK alpha = any of Prkaa1, PRKAA2
  AMPK gamma = any of PRKAG1, PRKAG2, PRKAG3
  p-AMPK heterotrimer = complex of p-AMPK alpha, AMPK beta, AMPK gamma
  p-AMPK alpha = any of p-T172-PRKAA2 (Prkaa2), p-T183-Prkaa1
  p-T172-PRKAA2 (Prkaa2): with O-phospho-L-threonine at 172
  p-T183-Prkaa1: with O-phospho-L-threonine at 183
Evidence (PubMed): 11018120, 14511394, 8779952, 14614828, 14985505, 16054041, 11797013, 15579580, 15889149, 17486097, 17712357
Next: step 3, step 7
Leads on, in another pathway, to: pAMPK inactivates ACACB, inhibiting malonyl-CoA synthesis (in Carnitine shuttle)

3. Phosphorylated AMPK binds AMP
Inputs: AMP + p-AMPK heterotrimer
Outputs: p-AMPK heterotrimer:AMP
Takes place in: cytosol
Catalysed by: p-AMPK heterotrimer, AMP binding (active unit: AMPK gamma)
Where:
  p-AMPK heterotrimer:AMP = complex of AMP, p-AMPK heterotrimer
Evidence (PubMed): 16943194, 8549768
Next: step 4, step 6
Leads on, in another pathway, to: pAMPK inactivates ACACB, inhibiting malonyl-CoA synthesis (in Carnitine shuttle); p-AMPK:AMP phosphorylates Raptor in the MTORC1 complex (in Macroautophagy)

4. p-AMPK phosphorylates TSC1:TSC2
Inputs: ATP [cytosol] + TSC1:TSC2 [cytosol]
Outputs: TSC1:p-S1387-TSC2 [plasma membrane] + ADP [cytosol]
Catalysed by: p-AMPK heterotrimer:AMP [cytosol], AMP-activated protein kinase activity (EC 2.7.11.1)
Where:
  TSC1:TSC2 = complex of TSC2, TSC1
  TSC1:p-S1387-TSC2 = complex of TSC1, phospho-Tsc2 {O-phospho-L-serine at 1387}
Evidence (PubMed): 14651849, 17277771, 17386266
Follows, from another pathway: Formation of TSC1:TSC2 complex (in TP53 Regulates Metabolic Genes)
Leads on, in another pathway, to: Rheb in the MTORC1 complex hydrolyses GTP (in Macroautophagy)

5. RHEB in mTORC1:RHEB:GTP hydrolyses GTP
Inputs: Active mTORC1 complex [lysosomal membrane]
Outputs: mTORC1:Ragulator:Rag:GNP:RHEB:GDP [lysosomal membrane] + Pi [cytosol]
Catalysed by: Active mTORC1 complex [lysosomal membrane], GTPase activity (active unit: RHEB) (EC 3.6.5.-)
Positive regulators: TSC1:p-S1387-TSC2 [plasma membrane]
Where:
  Active mTORC1 complex = complex of mTORC1:Ragulator:RagA,B:GTP:RagC,D:GDP:SLC38A9, RHEB:GTP
  mTORC1:Ragulator:RagA,B:GTP:RagC,D:GDP:SLC38A9 = complex of mTORC1, Ragulator:RagA,B:GTP:RagC,D:GDP:SLC38A9
  mTORC1 = complex of RPTOR, MTOR, MLST8
  Ragulator:RagA,B:GTP:RagC,D:GDP:SLC38A9 = complex of Ragulator:RagA,B:GTP:RagC,D:GDP, Slc38a9
  Ragulator:RagA,B:GTP:RagC,D:GDP = complex of Ragulator, RagA,B:GTP:RagC,D:GDP
  Ragulator = complex of Lamtor3, Lamtor5, Lamtor1, LAMTOR2, Lamtor4
  RagA,B:GTP:RagC,D:GDP = complex of RRAGA, RRAGB:GTP, RRAGC,RRAGD:GDP
  RRAGA, RRAGB:GTP = any of RRAGA:GTP, RRAGB:GTP
  RRAGA:GTP = complex of RRAGA, GTP
  RRAGB:GTP = complex of RRAGB, GTP
  RRAGC,RRAGD:GDP = any of RRAGC:GDP, RRAGD:GDP
  RRAGC:GDP = complex of GDP, RRAGC
  RRAGD:GDP = complex of GDP, RRAGD
  RHEB:GTP = complex of RHEB, GTP
  mTORC1:Ragulator:Rag:GNP:RHEB:GDP = complex of mTORC1:Ragulator:RagA,B:GTP:RagC,D:GDP:SLC38A9, RHEB:GDP
  RHEB:GDP = complex of GDP, RHEB
Evidence (PubMed): 12820960, 12869586, 12906785
Follows, from another pathway: GTP loading by Rheb (in MTOR signalling)
Leads on, in another pathway, to: GTP loading by Rheb (in MTOR signalling)

6. AMPK phosphorylates Raptor in the mTORC1 complex
Inputs: 2 ATP [cytosol] + Active mTORC1 complex [lysosomal membrane]
Outputs: mTORC1 with p-S722,S792-RPTOR:Ragulator:Rag:GNP:RHEB:GTP [lysosomal membrane] + 2 ADP [cytosol]
Catalysed by: p-AMPK heterotrimer:AMP [cytosol], AMP-activated protein kinase activity (EC 2.7.11.1)
Where:
  mTORC1 with p-S722,S792-RPTOR:Ragulator:Rag:GNP:RHEB:GTP = complex of RHEB:GTP, mTORC1 with p-RPTOR:Ragulator:Rag:GNP
  mTORC1 with p-RPTOR:Ragulator:Rag:GNP = complex of mTORC1 with p-S722,S792-RPTOR, Ragulator:RagA,B:GTP:RagC,D:GDP:SLC38A9
  mTORC1 with p-S722,S792-RPTOR = complex of phospho-Rptor, MTOR, MLST8
  phospho-Rptor: with O-phospho-L-serine at 722, O-phospho-L-serine at 792
Evidence (PubMed): 18439900

7. AMPK is dephosphorylated
Inputs: H2O + p-AMPK heterotrimer
Outputs: AMPK heterotrimer + Pi
Takes place in: cytosol
Catalysed by: PPM1A, protein serine/threonine phosphatase activity (EC 3.1.3.16)
Evidence (PubMed): 16943194, 8549768

Members (29): Cab39, Cab39l, Lamtor1, Lamtor2, Lamtor3, Lamtor4, Lamtor5, Mlst8, Mtor, Ppm1a, Prkaa1, Prkaa2, Prkab1, Prkab2, Prkag1, Prkag2, Prkag3, Rheb, Rptor, Rraga, Rragb, Rragc, Rragd, Slc38a9, Stk11, Strada, Stradb, Tsc1, Tsc2